One subsystem of EMBL GEMs Rubripirellula obstinata CECT 8602, a genome-scale metabolic model of Rubripirellula obstinata CECT 8602: 4 reactions and 2 genes.
The model file names no subsystems; reactions are grouped by the subsystem or pathway that their identifiers have in BiGG, VMH, KEGG or MetaCyc, so a group may be only a fragment of its pathway.

1. Hydroxyacylglutathione hydrolase, EC 3.1.2.6
   H2O + (R)-S-Lactoylglutathione → Reduced glutathione + H+ + D-Lactate  (cytosol)
   Genes: WP_068260096.1

2. Lacaldehyde reductase (R-propane-1,2-diol forming), EC 1.1.1.77
   H+ + D-Lactaldehyde + Nicotinamide adenine dinucleotide - reduced ⇌ (R)-Propane-1,2-diol + Nicotinamide adenine dinucleotide  (cytosol)

3. Methylglyoxal synthase, EC 4.2.3.3
   Dihydroxyacetone phosphate → Methylglyoxal + Phosphate  (cytosol)
   Genes: none (spontaneous)

4. Aldose reductase (methylglyoxal), EC 1.1.1.-
   H+ + Methylglyoxal + Nicotinamide adenine dinucleotide phosphate - reduced → Acetol + Nicotinamide adenine dinucleotide phosphate  (cytosol)
   Genes: WP_068267143.1

Genes: WP_068267143.1, WP_068260096.1

Subsystem: Methylglyoxal Metabolism